Organism: Actinidia chinensis
Source: MapMan bin assignment (PLAZA 5.0)

Genes assigned to this bin (1):
- Actinidia02460

MapMan bin: Enzyme classification > EC_1 oxidoreductases > EC_1.5 oxidoreductase acting on CH-NH group of donor
Identifier: 50.1.5
Parent bin: Enzyme classification > EC_1 oxidoreductases
